Organism: Ceratophyllum demersum
Source: MapMan bin assignment (PLAZA 5.0)

Genes assigned to this bin (1):
- CDE05G0585

MapMan bin: Vesicle trafficking > post-Golgi trafficking > vesicle tethering > HOPS/CORVET tethering complexes > component VPS18
Identifier: 22.3.4.9.3
Parent bin: Vesicle trafficking > post-Golgi trafficking > vesicle tethering > HOPS/CORVET tethering complexes
